EMBL GEMs Terrimicrobium sacchariphilum NM 5: Nitrogen metabolism
Organism: Terrimicrobium sacchariphilum NM 5
5 reactions and 4 genes.
The model file names no subsystems; reactions are grouped by the subsystem or pathway that their identifiers have in BiGG, VMH, KEGG or MetaCyc, so a group may be only a fragment of its pathway.

reaction | equation | compartment | EC | gene rule | PMID
AGMDA: Agmatine deaminase | Agmatine + H2O → H+ + Ammonium + N-Carbamoylputrescine | cytosol | 3.5.3.12 | WP_075078909.1 | -
CBPAH: N-carbamoylputrescine amidohydrolase | 2 H+ + 2 H2O + N-Carbamoylputrescine → Bicarbonate + Ammonium + Putrescine | cytosol | - | WP_075078719.1 | -
GLMS_syn: L-glutamate ferredoxin oxidoreductase | 2-Oxoglutarate + L-Glutamine + 2 H+ + 2 Reduced ferredoxin → 2 L-Glutamate + 2 Oxidized ferredoxin | cytosol | 1.4.7.1 | WP_075079363.1 | -
GLYCL_2: GLYCL 2 | CO2 + 5,10-Methylenetetrahydrofolate + Nicotinamide adenine dinucleotide - reduced + Ammonium → Glycine + Nicotinamide adenine dinucleotide + 5,6,7,8-Tetrahydrofolate | cytosol | 2.1.2.10 | WP_075078898.1 | -
NTRIR3pp: Nitrite Reductase (Ubiquinole-8, periplasm) | 3 Ubiquinol-8 [cytosol] + 2 H+ [periplasm] + Nitrite [periplasm] → 3 Ubiquinone-8 [cytosol] + 2 H2O [periplasm] + Ammonium [periplasm] | several | - | - | -